# Polyketide sugar unit biosynthesis - Corynebacterium liangguodongii
KEGG pathway clia00523
Organism: Corynebacterium liangguodongii (Prokaryotes > Bacteria > Actinomycetota > Corynebacterium)
Genes are placed on KEGG's reference pathway by orthology. The organism may not use every step.
Class: Metabolism > Metabolism of terpenoids and polyketides

[dTDP-L-Rha biosynthesis, Glc-1P => dTDP-L-Rha (module M00793, complete in this genome)]
1. D-Glucose 1-phosphate => dTDP-glucose. dTTP + D-Glucose 1-phosphate <=> Diphosphate + dTDP-glucose (R02328, EC 2.7.7.24). Catalysed by glucose-1-phosphate thymidylyltransferase: rfbA (C3E79_01090).
2. dTDP-glucose => dTDP-4-oxo-6-deoxy-D-glucose. dTDP-glucose <=> dTDP-4-oxo-6-deoxy-D-glucose + H2O (R06513, EC 4.2.1.46). Catalysed by dTDP-glucose 4,6-dehydratase: rfbB (C3E79_01125).
3. dTDP-4-oxo-6-deoxy-D-glucose <=> dTDP-4-dehydro-beta-L-rhamnose (R06514, EC 5.1.3.13). Catalysed by dTDP-4-dehydrorhamnose 3,5-epimerase/reductase: C3E79_01095.
4. dTDP-4-dehydro-beta-L-rhamnose => dTDP-L-rhamnose. dTDP-L-rhamnose + NADP+ <=> dTDP-4-dehydro-beta-L-rhamnose + NADPH + H+ (R02777, EC 1.1.1.133). Catalysed by dTDP-4-dehydrorhamnose 3,5-epimerase/reductase: C3E79_01095.

[Compounds on the reference map, across all species]
D-Glucose 1-phosphate; dTDP-4-dehydro-beta-L-rhamnose; dTDP-glucose; dTDP-6-deoxy-beta-L-talose; dTDP-L-rhamnose; dTDP-4-amino-4,6-dideoxy-D-glucose; dTDP-D-glucuronate; dTDP-3,4-dioxo-2,6-dideoxy-D-glucose; dTDP-D-fucose; dTDP-4-dimethylamino-4,6-dideoxy-5-C-methyl-D-allose; dTDP-4-oxo-5-C-methyl-L-rhamnose; dTDP-4-amino-4,6-dideoxy-5-C-methyl-D-allose; dTDP-4-oxo-6-deoxy-D-glucose; dTDP-3-oxo-6-deoxy-D-glucose; dTDP-3-oxo-4,6-dideoxy-D-glucose; dTDP-3-amino-3,4,6-trideoxy-D-glucose; dTDP-D-desosamine; dTDP-6-deoxy-D-allose; dTDP-3-methyl-4-oxo-2,6-dideoxy-L-allose; dTDP-L-mycarose; Maltol; dTDP-L-megosamine; dTDP-L-olivose; dTDP-L-oleandrose; dTDP-4-oxo-2,6-dideoxy-D-glucose; dTDP-3-amino-3,6-dideoxy-D-glucose; dTDP-4-oxo-6-deoxy-D-allose; dTDP-4-oxo-2,6-dideoxy-L-mannose; dTDP-4-oxo-2,6-dideoxy-D-allose; dTDP-D-mycaminose; dTDP-3-amino-2,3,6-trideoxy-4-keto-D-glucose; dTDP-5-dimethyl-L-lyxose; dTDP-3-oxo-2,6-dideoxy-D-glucose; dTDP-2,6-dideoxy-D-kanosamine; dTDP-D-angolosamine; dTDP-4-oxo-2,3,6-trideoxy-D-glucose; dTDP-4-amino-2,3,4,6-tetradeoxy-D-glucose; dTDP-D-forosamine; dTDP-3-methyl-4-oxo-2,6-dideoxy-D-glucose; dTDP-3-amino-3,6-dideoxy-alpha-D-galactopyranose; dTDP-3-dimethylamino-3,6-dideoxy-alpha-D-galactopyranose; dTDP-3-dehydro-6-deoxy-alpha-D-galactopyranose; dTDP-3-acetamido-3,6-dideoxy-alpha-D-galactopyranose; dTDP-alpha-D-fucofuranose; dTDP-3-O-methyl-4-oxo-2,6-dideoxy-L-mannose; dTDP-3-N,N-dimethylamino-2,3,6-trideoxy-4-keto-D-glucose; dTDP-3-N,N-dimethylamino-4-oxo-2,3,6-trideoxy-L-allose; dTDP-4-hydroxyamino-4,6-dideoxy-alpha-D-glucose; dTDP-4-deoxy-4-thio-alpha-D-digitoxose; dTDP-3-O-methyl-beta-L-rhamnose; dTDP-4-oxo-alpha-D-xylose; dTDP-4-oxo-2-deoxy-alpha-D-pentos-2-ene; dTDP-4-oxo-2-deoxy-beta-L-xylose; dTDP-4-amino-2,4-dideoxy-beta-L-xylose; dTDP-4-methylamino-2,4-dideoxy-beta-L-xylose; dTDP-4-ethylamino-3-O-methyl-2,4-dideoxy-L-threo-pentopyranose; dTDP-3-methyl-4-oxo-alpha-D-ribopyranose; dTDP-madurosamine

[Modules complete in this genome]
- dTDP-L-Rha biosynthesis, Glc-1P => dTDP-L-Rha (M00793)

[Related pathways]
- Novobiocin biosynthesis; Amino sugar and nucleotide sugar metabolism; Streptomycin biosynthesis
